# Phenylalanine, tyrosine and tryptophan biosynthesis - Allofrancisella guangzhouensis
KEGG pathway fgu00400
Organism: Allofrancisella guangzhouensis (Prokaryotes > Bacteria > other Gammaproteobacteria > Allofrancisella)
The steps and any description are KEGG's general ones. This genome's genes are matched to them by orthology.
Only part of this genome's gene assignments is listed here.
Class: Metabolism > Amino acid metabolism

## Phenylalanine biosynthesis, chorismate => phenylpyruvate => phenylalanine (module M00024, partly present)
(1) Chorismate <=> Prephenate (R01715, EC 5.4.99.5). Catalysed by chorismate mutase: SD28_00220; chorismate mutase / prephenate dehydrogenase: SD28_01235.
(2) Prephenate => Phenylpyruvate. Prephenate <=> Phenylpyruvate + H2O + CO2 (R01373, EC 4.2.1.51). Catalysed by prephenate dehydratase: SD28_04180.
(3) Phenylpyruvate <=> L-Phenylalanine. Reaction R00694.

## Further reactions
- Shikimate => Shikimate 3-phosphate. ATP + Shikimate <=> ADP + Shikimate 3-phosphate (R02412, EC 2.7.1.71). Catalysed by shikimate kinase: aroK (SD28_05500).
- 5-O-(1-Carboxyvinyl)-3-phosphoshikimate => Chorismate. 5-O-(1-Carboxyvinyl)-3-phosphoshikimate <=> Chorismate + Orthophosphate (R01714, EC 4.2.3.5). Catalysed by chorismate synthase: SD28_00075.
- Prephenate <=> 3-(4-Hydroxyphenyl)pyruvate. Prephenate + NAD+ <=> 3-(4-Hydroxyphenyl)pyruvate + CO2 + NADH + H+ (R01728, EC 1.3.1.12). Catalysed by chorismate mutase / prephenate dehydrogenase: SD28_01235.
- L-Arogenate => L-Phenylalanine. L-Arogenate <=> L-Phenylalanine + H2O + CO2 (R00691, EC 4.2.1.51). Catalysed by prephenate dehydratase: SD28_04180.

## Modules complete in this genome
- Shikimate pathway, phosphoenolpyruvate + erythrose-4P => chorismate (M00022)
